# RNA biosynthesis > RNA polymerase II-dependent transcription > transcription co-activation > SAGA complex > component CHR5

Organism: Trochodendron aralioides
Source: MapMan bin assignment (PLAZA 5.0)

Genes assigned to this bin (1):
- TAR636G3192

Identifier: 15.3.4.3.4
Parent bin: RNA biosynthesis > RNA polymerase II-dependent transcription > transcription co-activation > SAGA complex
